Zymoseptoria_brevis_gca_000966595.ASM96659v1-M-810.5470989025537 (icakin/zt-temperature-prothioconazole): Carotenoid biosynthesis
Organism: Zymoseptoria brevis
10 reactions and 6 genes.
The model file names no subsystems; reactions are grouped by the subsystem or pathway that their identifiers have in BiGG, VMH, KEGG or MetaCyc, so a group may be only a fragment of its pathway.

1. 15-cis-phytoene:acceptor oxidoreductase (1.3.99.28|1.3.99.29|1.3.99.30|1.3.99.31) (UF00719_C)
   2 ferricytochrome c + 15-cis-phytoene => 2 ferrocytochrome c + all-trans-phytofluene  (cytosol)
   Genes: KJY02168

2. 15-cis-phytoene:acceptor oxidoreductase (1.3.99.28|1.3.99.29|1.3.99.30|1.3.99.31|1.3.5.5) (UF00720_C)
   2 ferricytochrome c + all-trans-phytofluene => 2 ferrocytochrome c + all-trans-zeta-carotene  (cytosol)
   Genes: KJY02168

3. zeta-Carotene, hydrogen-donor:oxygen oxidoreductase (1.3.5.6|1.3.99.26|1.3.99.28|1.3.99.30|1.3.99.31) (UF00666_C)
   2 ferricytochrome c + all-trans-zeta-carotene => 2 ferrocytochrome c + neurosporene  (cytosol)
   Genes: KJY02168

4. Neurosporene, hydrogen-donor:oxygen oxidoreductase (1.3.5.6|1.3.99.26|1.3.99.30|1.3.99.31) (UF00667_C)
   2 ferricytochrome c + neurosporene => lycopene + 2 ferrocytochrome c  (cytosol)
   Genes: KJY02168

5. 15-cis-phytoene:acceptor oxidoreductase (3,4-didehydrolycopene-forming)(1.3.99.30) (UF00721_C)
   lycopene + 2 ferricytochrome c => all-trans-3,4-didehydrolycopene + 2 ferrocytochrome c  (cytosol)
   Genes: KJY02168

6. lycopene cyclase (5.5.1.19) (UF02241_C)
   all-trans-3,4-didehydrolycopene => torulene  (cytosol)
   Genes: KJY02169

7. torulene:oxygen 4'.5'-oxidoreductase (bond-cleaving) (1.13.11.59) (UF00330_C)
   dioxygen + torulene => 3-methyl-2-butenal + 4'-apo-beta-carotenal  (cytosol)
   Genes: KJX94128 or KJX93286

8. 4'-apo-beta.psi-carotenal:NAD+ oxidoreductase (1.2.1.82) (UF00535_C)
   4'-apo-beta-carotenal + H2O + NAD(1-) => H+ + NADH(2-) + neurosporaxanthin  (cytosol)
   Genes: KJX94385 or KJX95724

9. carotenoid beta-end group lyase (decyclizing) (5.5.1.19) (UF02240_C)
   lycopene => gamma-carotene  (cytosol)
   Genes: KJY02169

10. carotenoid beta-end group lyase (decyclizing) (5.5.1.19) (UF02239_C)
   gamma-carotene => beta-Carotene  (cytosol)
   Genes: KJY02169